Abscisic acid homeostasis

Organism: Manihot esculenta
Source: Plant Reactome R-MES-9608520; GO: abscisic acid homeostasis (GO:1902265)

Inferred computationally, by protein orthology, from the curated rice pathway; names of forms and residue numbers follow that pathway's proteins.

Parent pathway: Hormone signaling, transport, and metabolism
Sub-pathways:
- Abscisic acid biosynthesis

Members (sub-pathways included) (11): LOC110600884, LOC110601087, LOC110604978, LOC110610850, LOC110612851, LOC110613423, LOC110613693, LOC110626319, LOC110629890, LOC122721347, Manes.11G003075.v8.1